Secondary metabolism > terpenoids > mevalonate pathway > isopentenyl diphosphate isomerase
Musa acuminata, MapMan bin assignment (PLAZA 5.0)

Identifier: 9.1.1.7
Parent bin: Secondary metabolism > terpenoids > mevalonate pathway

Genes assigned to this bin (3):
- Ma06_g13430
- Ma10_g17260
- Ma11_g17520
